One subsystem of EMBL GEMs Tardiphaga robiniae Vaf 07, a genome-scale metabolic model of Tardiphaga robiniae Vaf 07: 37 reactions and 39 genes.
The model file names no subsystems; reactions are grouped by the subsystem or pathway that their identifiers have in BiGG, VMH, KEGG or MetaCyc, so a group may be only a fragment of its pathway.

1. Chloride transport out via proton antiport (2:1) (periplasm)
   H+ [cytosol] + 2 Chloride [periplasm] => 2 Chloride [cytosol] + H+ [periplasm]

2. Cuprous Oxidase (Cu+1), EC 1.16.3
   4 Cu+ + 4 H+ + O2 => 4 Cu2+ + 2 H2O  (periplasm)
   Genes: WP_068737483.1

3. FMNH2-dependent monooxygenase, EC 1.14.14.5
   Reduced FMN + Isethionic acid + O2 => FMN + Glycolaldehyde + H+ + H2O + Sulfite  (cytosol)
   Genes: WP_068730429.1 or WP_068738620.1

4. FMNH2-dependent monooxygenase (methanesulfonate), EC 1.14.14.5
   Reduced FMN + Methanesulfonate + O2 => Formaldehyde + FMN + H+ + H2O + Sulfite  (cytosol)
   Genes: WP_068730429.1 or WP_068738620.1

5. FMNH2-dependent monooxygenase (ethanesulfonate)
   Ethanesulfonate + Reduced FMN + O2 => Acetaldehyde + FMN + H+ + H2O + Sulfite  (cytosol)
   Genes: WP_068730429.1 or WP_068738620.1

6. FMNH2-dependent monooxygenase (butanesulfonate), EC 1.14.14.5
   Butanesulfonate + Reduced FMN + O2 => Butanal + FMN + H+ + H2O + Sulfite  (cytosol)
   Genes: WP_068730429.1 or WP_068738620.1

7. FMNH2-dependent monooxygenase (sulfoacetate)
   Reduced FMN + O2 + Sulfoacetate => FMN + Glyoxylate + H+ + H2O + Sulfite  (cytosol)
   Genes: WP_068730429.1 or WP_068738620.1

8. Enterochelin transport (secretion periplasm)
   Enterochelin [periplasm] + H+ [periplasm] => H+ [cytosol] + Enterochelin [extracellular space]
   Genes: WP_068731860.1 or WP_068737605.1

9. Magnesium (+2) transport in via diffusion
   Magnesium [periplasm] => Magnesium [cytosol]
   Genes: WP_068734947.1

10. Magnesium (Mg+2) ABC transporter (ubtake, periplasm), EC 3.6.3.2
   ATP [cytosol] + H2O [cytosol] + Magnesium [periplasm] => ADP [cytosol] + H+ [cytosol] + Magnesium [cytosol] + Phosphate [cytosol]
   Genes: WP_068729002.1 or WP_068730663.1

11. Manganese (Mn+2) transport out via proton antiport (periplasm)
   Mn2+ [cytosol] + H+ [periplasm] => H+ [cytosol] + Mn2+ [periplasm]
   Genes: WP_068729224.1 or WP_068738031.1

12. Molybdate transport via ABC system (periplasm), EC 3.6.3.29
   ATP [cytosol] + H2O [cytosol] + Molybdate [periplasm] => ADP [cytosol] + H+ [cytosol] + Molybdate [cytosol] + Phosphate [cytosol]
   Genes: (WP_068733848.1 and WP_068733910.1 and WP_068733911.1) or (WP_068734059.1 and WP_068735091.1 and WP_068735093.1) or (WP_068734059.1 and WP_068735091.1 and WP_068735093.1 and WP_068735095.1) or (WP_068735091.1 and WP_068735093.1 and WP_068735095.1 and WP_086936963.1) or (WP_068735091.1 and WP_068735093.1 and WP_068735408.1 and WP_086936963.1) or (WP_068735107.1 and WP_068735109.1 and WP_068735408.1 and WP_086937087.1)

13. Sodium transport out via proton antiport (cytoplasm to periplasm)
   Sodium [cytosol] + H+ [periplasm] => H+ [cytosol] + Sodium [periplasm]
   Genes: WP_068733846.1 or WP_081421912.1

14. Ammonia reversible transport (periplasm)
   Ammonium [periplasm] <=> Ammonium [cytosol]
   Genes: WP_068730209.1 (can also be spontaneous)

15. O2 transport via diffusion (periplasm)
   O2 [periplasm] <=> O2 [cytosol]
   Genes: none (spontaneous)

16. Phosphate reversible transport via symport (periplasm)
   H+ [periplasm] + Phosphate [periplasm] <=> H+ [cytosol] + Phosphate [cytosol]
   Genes: WP_068729281.1 or WP_068731014.1

17. Phosphate transport via ABC system (uptake, periplasm), EC 3.6.3.27
   ATP [cytosol] + H2O [cytosol] + Phosphate [periplasm] => ADP [cytosol] + H+ [cytosol] + 2 Phosphate [cytosol]
   Genes: WP_068737599.1 and WP_068737601.1 and WP_068737605.1 and WP_086937148.1

18. Salmochelin S4 Fe III transport via ABC system periplasm
   ATP [cytosol] + H2O [cytosol] + Salmochelin-S4-Fe-III [periplasm] => ADP [cytosol] + H+ [cytosol] + Phosphate [cytosol] + Salmochelin-S4-Fe-III [cytosol]

19. Salmochelin S4 Fe III reduction Fe III unloading
   FADH2 + 2 Salmochelin-S4-Fe-III => FAD + 2 Fe2+ + 2 H+ + 2 Salmochelin-S4  (cytosol)

20. Iron (Fe+2) transport out via proton antiport (periplasm)
   Fe2+ [cytosol] + H+ [periplasm] => H+ [cytosol] + Fe2+ [periplasm]
   Genes: WP_068729224.1

21. Iron (II) transport via ABC system (periplasm)
   ATP [cytosol] + H2O [cytosol] + Fe2+ [periplasm] => ADP [cytosol] + Fe2+ [cytosol] + H+ [cytosol] + Phosphate [cytosol]
   Genes: WP_081421804.1

22. Ferroxidase, EC 1.16.3.1
   4 Fe2+ + 4 H+ + O2 => 4 Fe3+ + 2 H2O  (periplasm)
   Genes: WP_068737483.1

23. Iron (III) transport via ABC system (periplasm to cytoplasm), EC 3.6.3.30
   ATP [cytosol] + H2O [cytosol] + Fe3+ [periplasm] => ADP [cytosol] + Fe3+ [cytosol] + H+ [cytosol] + Phosphate [cytosol]
   Genes: WP_068728758.1 and WP_068728760.1 and WP_068732048.1

24. Salmochelin S4 transport secretion periplasm
   H+ [periplasm] + Salmochelin-S4 [periplasm] => H+ [cytosol] + Salmochelin-S4 [extracellular space]

25. Sulfate transport via ABC system (periplasm), EC 3.6.3.25
   ATP [cytosol] + H2O [cytosol] + Sulfate [periplasm] => ADP [cytosol] + H+ [cytosol] + Phosphate [cytosol] + Sulfate [cytosol]
   Genes: (WP_068733848.1 and WP_068733910.1 and WP_068733911.1) or (WP_068734059.1 and WP_068735091.1 and WP_068735093.1) or (WP_068734059.1 and WP_068735091.1 and WP_068735093.1 and WP_068735095.1) or (WP_068735091.1 and WP_068735093.1 and WP_068735095.1 and WP_086936963.1) or (WP_068735091.1 and WP_068735093.1 and WP_068735408.1 and WP_086936963.1) or (WP_068735107.1 and WP_068735109.1 and WP_068735408.1 and WP_086937087.1)

26. Thiosulfate transport via ABC system (periplasm), EC 3.6.3.25
   ATP [cytosol] + H2O [cytosol] + Thiosulfate [periplasm] => ADP [cytosol] + H+ [cytosol] + Phosphate [cytosol] + Thiosulfate [cytosol]
   Genes: (WP_068734059.1 and WP_068735091.1 and WP_068735093.1) or (WP_068734059.1 and WP_068735091.1 and WP_068735093.1 and WP_068735095.1) or (WP_068735091.1 and WP_068735093.1 and WP_068735095.1 and WP_086936963.1) or (WP_068735091.1 and WP_068735093.1 and WP_068735408.1 and WP_086936963.1) or (WP_068735107.1 and WP_068735109.1 and WP_068735408.1 and WP_086937087.1)

27. Cadmium (Cd+2) transport out via proton antiport (periplasm)
   Cadmium [cytosol] + H+ [periplasm] => H+ [cytosol] + Cadmium [periplasm]
   Genes: WP_068729224.1 or WP_068738031.1

28. Cadmium (+2) transport in via permease (no H+)
   Cadmium [periplasm] => Cadmium [cytosol]

29. Cobalt (Co+2) transport out via proton antiport (periplasm)
   Co2+ [cytosol] + H+ [periplasm] => H+ [cytosol] + Co2+ [periplasm]
   Genes: WP_068729224.1 or WP_068738031.1

30. Cobalt transport in via permease (no H+)
   Co2+ [periplasm] => Co2+ [cytosol]
   Genes: WP_068734947.1

31. Potassium ABC transporter (periplasm), EC 3.6.3.12
   ATP [cytosol] + H2O [cytosol] + Potassium [periplasm] => ADP [cytosol] + H+ [cytosol] + Potassium [cytosol] + Phosphate [cytosol]
   Genes: WP_068730292.1 and WP_068730293.1 and WP_068730484.1

32. Potassium transport out via proton antiport (periplasm)
   Potassium [cytosol] + H+ [periplasm] => H+ [cytosol] + Potassium [periplasm]
   Genes: WP_068735886.1 or WP_081421912.1

33. Potassium transport in via proton symport (periplasm)
   H+ [periplasm] + Potassium [periplasm] => H+ [cytosol] + Potassium [cytosol]
   Genes: WP_068730584.1

34. Nickle (Ni+2) transport out via proton antiport (periplasm)
   Nickel [cytosol] + H+ [periplasm] => H+ [cytosol] + Nickel [periplasm]
   Genes: WP_068729224.1 or WP_068738031.1

35. Nickel (+2) transport in via permease (no H+)
   Nickel [periplasm] => Nickel [cytosol]
   Genes: WP_068734947.1

36. Zinc (Zn+2) transport out via proton antiport (periplasm)
   Zinc [cytosol] + H+ [periplasm] => H+ [cytosol] + Zinc [periplasm]
   Genes: WP_068729224.1 or WP_068738031.1

37. Zinc transport in via permease (no H+)
   Zinc [periplasm] => Zinc [cytosol]

Subsystem: Inorganic Ion Transport and Metabolism